Chlorella Ohadii GEM (fayazsoleymani/c_ohadii_GEM): superpathway of fermentation (Chlamydomonas reinhardtii)
Organism: Chlorella ohadii
3 reactions and 5 genes.
The model file names no subsystems; reactions are grouped by the subsystem or pathway that their identifiers have in BiGG, VMH, KEGG or MetaCyc, so a group may be only a fragment of its pathway.

1. D-lactate dehydrogenase (arm_DLACTDEHYDROGNAD-RXN), EC 1.1.1.28
   NADH [cytoplasm] + H+ [cytoplasm] + pyruvate [cytoplasm] => pmet_DLACTDEHYDROGNAD-RXN [0]
   Genes: KAI7837215.1 or KAI7837592.1 or KAI7839859.1
   KEGG R00704

2. pyruvate formate lyase;pyruvate formate-lyase (PYRUVFORMLY-RXN_r), EC 2.3.1.54
   CoA + pyruvate => acetyl-CoA + formate  (cytoplasm)
   Genes: KAI7843502.1
   KEGG R00212

3. acylating aldehyde dehydrogenase;acetaldehyde dehydrogenase;acetaldehyde dehydrogenase (acetylating);acetaldehyde dehydrogenase (acylating) (ACETALD-DEHYDROG-RXN), EC 1.2.1.10
   CoA [cytoplasm] + NAD+ [cytoplasm] + ACETALD [cytoplasm] + 6.35255e-06 prot_KAI7840714.1 [0] => acetyl-CoA [cytoplasm] + NADH [cytoplasm] + H+ [cytoplasm]
   Genes: KAI7843832.1
   KEGG R00228 Closed in the default model.